Menaquinone biosynthesis in Gallaecimonas mangrovi HK-28

Genome GCF_003367375.1 (Gammaproteobacteria); 5 of 12 orthologous groups present.

- MenH, 2-succinyl-6-hydroxy-2,4-cyclohexadiene-1-carboxylate synthase (COG0596; EC 4.2.99.20): DW350_RS00920 (WP_115717061.1, 249 aa), DW350_RS04725 (WP_115717770.1, 235 aa), DW350_RS04800 (WP_115717784.1, 294 aa), DW350_RS04900 (WP_115717802.1, 334 aa), DW350_RS06315 (WP_115718062.1, 231 aa), DW350_RS06400 (WP_192954834.1, 277 aa), DW350_RS06655 (WP_115718125.1, 230 aa), DW350_RS08150 (WP_115718387.1, 255 aa), DW350_RS08505 (WP_115718452.1, 251 aa), DW350_RS14495 (WP_115719618.1, 280 aa), DW350_RS17070 (WP_226911346.1, 363 aa), DW350_RS18450 (WP_115720344.1, 316 aa), DW350_RS18685 (WP_115720389.1, 260 aa), DW350_RS19075 (WP_115720461.1, 317 aa)
- MenE/FadK, O-succinylbenzoic acid-CoA ligase (COG0318; EC 6.2.1.26): DW350_RS06405 (WP_115718080.1, 561 aa)
- FadM, 1,4-dihydroxy-2-naphthoyl-CoA hydrolase (COG0824; EC 3.1.2.28): DW350_RS02105 (WP_115720530.1, 150 aa), DW350_RS05950 (WP_115717997.1, 131 aa), DW350_RS09875 (WP_115718705.1, 138 aa), DW350_RS10025 (WP_115718735.1, 135 aa), DW350_RS10170 (WP_115718764.1, 139 aa), DW350_RS16970 (WP_115720077.1, 128 aa)
- Add, 6-amino-6-deoxyfutalosine deaminase (COG1816; EC 3.5.4.40): DW350_RS18295 (WP_115720316.1, 331 aa)
- MtnN, Futalosine hydrolase (COG0775; EC 3.2.2.26): DW350_RS14895 (WP_115719691.1, 236 aa), DW350_RS18000 (WP_115720260.1, 322 aa)
Not found in this genome: MenF (COG1169), MenD (COG1165), MenC (COG1441), MenB (COG0447), MenA (COG1575), MqnA (COG1427), MqnD (COG2107)
